# One carbon pool by folate - Corynebacterium hadale
KEGG pathway chad00670
Organism: Corynebacterium hadale (Prokaryotes > Bacteria > Actinomycetota > Corynebacterium)
Genes are placed on KEGG's reference pathway by orthology. The organism may not use every step.
Class: Metabolism > Metabolism of cofactors and vitamins

C1-unit interconversion, prokaryotes (module M00140, complete in this genome):
(1) Tetrahydrofolate <=> 5,10-Methylenetetrahydrofolate. 5,10-Methylenetetrahydrofolate + Glycine + H2O <=> Tetrahydrofolate + L-Serine (R00945, EC 2.1.2.1). Catalysed by glycine hydroxymethyltransferase: glyA1 (CHAD_04300).
(2) 5,10-Methylenetetrahydrofolate <=> 5,10-Methenyltetrahydrofolate. 5,10-Methylenetetrahydrofolate + NADP+ <=> 5,10-Methenyltetrahydrofolate + NADPH (R01220, EC 1.5.1.5). Catalysed by methylenetetrahydrofolate dehydrogenase (NADP+) / methenyltetrahydrofolate cyclohydrolase: folD (CHAD_02245).
(3) 5,10-Methenyltetrahydrofolate <=> 10-Formyltetrahydrofolate. 5,10-Methenyltetrahydrofolate + H2O <=> 10-Formyltetrahydrofolate + H+ (R01655, EC 3.5.4.9). Catalysed by methylenetetrahydrofolate dehydrogenase (NADP+) / methenyltetrahydrofolate cyclohydrolase: folD.
(4) 10-Formyltetrahydrofolate <=> Tetrahydrofolate. Tetrahydrofolate + Formate + ATP <=> ADP + Orthophosphate + 10-Formyltetrahydrofolate (R00943, EC 6.3.4.3). Catalysed by formate--tetrahydrofolate ligase: fhs (CHAD_06285).

Methionine degradation (module M00035, partly present):
(1) L-Methionine => S-Adenosyl-L-methionine. Orthophosphate + Diphosphate + S-Adenosyl-L-methionine <=> ATP + L-Methionine + H2O (R00177, EC 2.5.1.6). Catalysed by S-adenosylmethionine synthetase: metK (CHAD_06605).
(2) S-Adenosyl-L-methionine => S-Adenosyl-L-homocysteine. S-Adenosyl-L-methionine + DNA cytosine <=> S-Adenosyl-L-homocysteine + 5-Methylcytosine in DNA (R04858, EC 2.1.1.37). Catalysed by DNA (cytosine-5)-methyltransferase 1: aplIM (CHAD_04220).
(3) S-Adenosyl-L-homocysteine => L-Homocysteine. Reaction R00192. No gene is listed for this step.
(4) L-Serine + L-Homocysteine => L-Cystathionine. L-Serine + L-Homocysteine <=> L-Cystathionine + H2O (R01290, EC 4.2.1.22). Catalysed by cystathionine beta-synthase: cbs (CHAD_11420).

Further reactions:
- Tetrahydrofolate <=> 5,10-Methylenetetrahydrofolate. [Protein]-S8-aminomethyldihydrolipoyllysine + Tetrahydrofolate <=> Dihydrolipoylprotein + 5,10-Methylenetetrahydrofolate + Ammonia (R04125, EC 2.1.2.10). Catalysed by glycine cleavage system T protein (aminomethyltransferase): gcvT (CHAD_08400).
- 5,10-Methylenetetrahydrofolate <=> Dihydrofolate. dUMP + 5,10-Methylenetetrahydrofolate <=> Dihydrofolate + dTMP (R02101, EC 2.1.1.45). Catalysed by thymidylate synthase: thyA (CHAD_03640).
- Dihydrofolate <=> Tetrahydrofolate. Tetrahydrofolate + NAD+ <=> Dihydrofolate + NADH + H+ (R00936, EC 1.5.1.3). Catalysed by dihydrofolate reductase: folA (CHAD_03635).
- Dihydrofolate <=> Tetrahydrofolate. Tetrahydrofolate + NADP+ <=> Dihydrofolate + NADPH + H+ (R00939, EC 1.5.1.3). Catalysed by dihydrofolate reductase: folA.
- 5,10-Methylenetetrahydrofolate <=> Tetrahydrofolate. 5,10-Methylenetetrahydrofolate + dUMP + NADPH + H+ <=> Tetrahydrofolate + dTMP + NADP+ (R06613, EC 2.1.1.148). Catalysed by thymidylate synthase (FAD): thyX (CHAD_07370).
- 5,10-Methylenetetrahydrofolate => 5-Methyltetrahydrofolate. 5-Methyltetrahydrofolate + NAD+ <=> 5,10-Methylenetetrahydrofolate + NADH + H+ (R07168, EC 1.5.1.54). Catalysed by methylenetetrahydrofolate reductase (NADH): metF (CHAD_00130).
- 5,10-Methenyltetrahydrofolate => Folinic acid. Folinic acid <=> 5,10-Methenyltetrahydrofolate + H2O (R02300, EC 2.1.2.10). Catalysed by glycine cleavage system T protein (aminomethyltransferase): gcvT.
- Folinic acid => 5,10-Methenyltetrahydrofolate. ATP + Folinic acid + H+ <=> ADP + Orthophosphate + 5,10-Methenyltetrahydrofolate (R02301, EC 6.3.3.2). Catalysed by 5-formyltetrahydrofolate cyclo-ligase: CHAD_03805.
- 5,10-Methenyltetrahydrofolate => Tetrahydrofolate. 5'-Phosphoribosylglycinamide + 5,10-Methenyltetrahydrofolate + H2O <=> 5'-Phosphoribosyl-N-formylglycinamide + Tetrahydrofolate (R04326, EC 2.1.2.2). Catalysed by phosphoribosylglycinamide formyltransferase 1: purN (CHAD_03705).
- 10-Formyltetrahydrofolate <=> Tetrahydrofolate. 10-Formyltetrahydrofolate + 5'-Phosphoribosylglycinamide <=> Tetrahydrofolate + 5'-Phosphoribosyl-N-formylglycinamide (R04325, EC 2.1.2.2). Catalysed by phosphoribosylglycinamide formyltransferase 1: purN.
- 10-Formyltetrahydrofolate <=> Tetrahydrofolate. 10-Formyltetrahydrofolate + 1-(5'-Phosphoribosyl)-5-amino-4-imidazolecarboxamide <=> Tetrahydrofolate + 1-(5'-Phosphoribosyl)-5-formamido-4-imidazolecarboxamide (R04560, EC 2.1.2.3). Catalysed by phosphoribosylaminoimidazolecarboxamide formyltransferase / IMP cyclohydrolase: purH (CHAD_03710).
- Folate => Tetrahydrofolate. Tetrahydrofolate + 2 NAD+ <=> Folate + 2 NADH + 2 H+ (R00937, EC 1.5.1.3). Catalysed by dihydrofolate reductase: folA.
- Folate => Tetrahydrofolate. Tetrahydrofolate + 2 NADP+ <=> Folate + 2 NADPH + 2 H+ (R00940, EC 1.5.1.3). Catalysed by dihydrofolate reductase: folA.
- Folate <=> Dihydrofolate. Dihydrofolate + NAD+ <=> Folate + NADH + H+ (R02235, EC 1.5.1.3). Catalysed by dihydrofolate reductase: folA.
- Folate <=> Dihydrofolate. Dihydrofolate + NADP+ <=> Folate + NADPH + H+ (R02236, EC 1.5.1.3). Catalysed by dihydrofolate reductase: folA.

Other genes on the map:
- gcvP (CHAD_08395): Glycine dehydrogenase (decarboxylating) [K00281; EC 1.4.4.2]
- lpd (CHAD_01095): Dihydrolipoyl dehydrogenase [K00382; EC 1.8.1.4]
- gcvH (CHAD_08405): Glycine cleavage system H protein [K02437]

Modules complete in this genome:
- Tetrahydrofolate biosynthesis, GTP => THF (M00126)
- C1-unit interconversion, prokaryotes (M00140)
- Glycine cleavage system (M00621)
